Organism: Kushneria phyllosphaerae. Proteins placed by automatic annotation (unreviewed entries).

Member. Genes: entD (KSP9073_01612, A0A2R8CL98)
  apo-[peptidyl-carrier protein] + CoA = holo-[peptidyl-carrier protein] + adenosine 3',5'-bisphosphate + H(+) [RHEA:46228]
  apo-[aryl-carrier protein] + CoA = holo-[aryl-carrier protein] + adenosine 3',5'-bisphosphate + H(+) [RHEA:48404]

Pathway: enterobactin biosynthesis (siderophore biosynthesis) in Kushneria phyllosphaerae.
